PpGpp biosynthesis in Anoxybacillus ayderensis

Class: Purine metabolism. Proteins placed by automatic annotation (unreviewed entries).

Sub-pathway: ppGpp from GTP
Step 1 of 2: GTP diphosphokinase (EC 2.7.6.5). Genes: JV16_00600 (A0A0D0HWG0)
  GTP + ATP = guanosine 3'-diphosphate 5'-triphosphate + AMP [RHEA:22088]

Not placed at a step:
Other members. Genes: JV16_00895 (A0A0D0G8H4), JV16_01821 (A0A0D0HLB6)
